Fanconi anemia pathway - Postia placenta
KEGG pathway ppl03460
Organism: Postia placenta (Eukaryotes > Fungi > Basidiomycetes > Agaricomycetes)
Projected from a reference pathway through KEGG orthologs, so not all of it need apply to this organism.
Only part of this genome's gene assignments is listed here.
Class: Genetic Information Processing > Replication and repair

Genes:
POSPLDRAFT_88435: predicted protein [K03165; EC 5.6.2.1]
POSPLDRAFT_30640: predicted protein [K03511; EC 2.7.7.7]
POSPLDRAFT_93080: predicted protein [K08734]
POSPLDRAFT_92979: predicted protein [K10901; EC 5.6.2.4]
